# Osbpl11
Organism: Rattus norvegicus (translated from human by orthology)
Evidence: text mining, prediction, high-throughput screens or automatic expansion of pathway diagrams; not curated as such by hand
Identifier: A6IRL8

Text-mined or predicted regulation:
Cdk1 (Cyclin-dependent kinase 1) acts on Osbpl11 [NetworKIN; PMID 17570479]
E2f4 regulates transcription of Osbpl11 [HTRIdb, PAZAR, DoRothEA confidence D; PMID 17531812]
Transcription factors without a cited paper, each regulates transcription of Osbpl11: A0A8I5ZMQ8 [ARACNe-GTEx, PAZAR, DoRothEA confidence D]; Ets1, Fos, Foxa1, Gata2, Gata3, Hnf4a, Mitf, Tfap2c [PAZAR, DoRothEA confidence D]; Spi1 [ENCODE-proximal, PAZAR, DoRothEA confidence D]; Yy1 [ENCODE-proximal]